# Tryptophan metabolism - Acinetobacter zhairuonensis
KEGG pathway azu00380
Organism: Acinetobacter zhairuonensis (Prokaryotes > Bacteria > other Gammaproteobacteria > Acinetobacter)
Genes are placed on KEGG's reference pathway by orthology. The organism may not use every step.
Only part of this genome's gene assignments is listed here.
Class: Metabolism > Amino acid metabolism

[Reactions]
  2-Oxoadipate => Glutaryl-CoA. 2-Oxoadipate + CoA + NAD+ <=> Glutaryl-CoA + CO2 + NADH + H+ (R01933, EC 1.2.1.-). Catalysed by dihydrolipoyl dehydrogenase: lpdA (ACJQW4_00795); 2-oxoglutarate dehydrogenase E2 component (dihydrolipoamide succinyltransferase): odhB (ACJQW4_00800).
  Crotonoyl-CoA => (S)-3-Hydroxybutanoyl-CoA. (S)-3-Hydroxybutanoyl-CoA <=> Crotonoyl-CoA + H2O (R03026, EC 4.2.1.17). Catalysed by 3-hydroxyacyl-CoA dehydrogenase / enoyl-CoA hydratase / 3-hydroxybutyryl-CoA epimerase / enoyl-CoA isomerase: fadB (ACJQW4_03775).
  (S)-3-Hydroxybutanoyl-CoA => Acetoacetyl-CoA. (S)-3-Hydroxybutanoyl-CoA + NAD+ <=> Acetoacetyl-CoA + NADH + H+ (R01975, EC 1.1.1.35). Catalysed by 3-hydroxyacyl-CoA dehydrogenase / enoyl-CoA hydratase / 3-hydroxybutyryl-CoA epimerase / enoyl-CoA isomerase: fadB.
  Acetoacetyl-CoA => Acetyl-CoA. 2 Acetyl-CoA <=> CoA + Acetoacetyl-CoA (R00238, EC 2.3.1.9). Catalysed by acetyl-CoA C-acetyltransferase: ACJQW4_12930.
